AGORA2 Enterococcus pallens ATCC BAA 351: Vitamin B12 metabolism
Organism: Enterococcus pallens ATCC BAA 351
10 reactions and 2 genes.

reaction | equation | compartment | EC | gene rule | PMID
Cobinamide adenyltransferase | ATP + Cobinamide + proton ⇌ Adenosyl cobinamide + triphosphate(5-) | cytosol | 2.5.1.17 | - | -
Adenosyl cobinamide kinase | Adenosyl cobinamide + ATP → Adenosyl cobinamide phosphate + ADP + proton | cytosol | 2.7.1.156 | - | -
Adenosyl cobinamide phosphate guanyltransferase | Adenosyl cobinamide phosphate + GTP + proton → Adenosine-GDP-cobinamide + Diphosphate | cytosol | 2.7.1.156 | - | -
Adenosylcobalamin 5-phosphate synthase | Adenosine-GDP-cobinamide + N1-(alpha-D-ribosyl)-5,6-dimethylbenzimidazole → Adenosylcobalamin + GMP + proton | cytosol | 3.1.3.73 | - | -
Oxygen Independent coproporphyrinogen-III oxidase | 2 S-Adenosyl-L-methionine + Coproporphyrinogen III → 2 Carbon dioxide + 2 5-Deoxyadenosine + 2 L-methionine + Protoporphyrinogen IX | cytosol | 1.3.99.22 | - | -
Cob(II)yrinate a,c-diamide synthase (glutamine-hydrolysing) | 2 ATP + Cobyrinate + 2 L-glutamine + Water → 2 ADP + Cob(II)yrinate a,c diamide + 2 L-glutamate + proton + Diphosphate | cytosol | 6.3.1.- | I588_RS06090 | -
Hydrogenobyrinate  <=> Hydrogenobyrinate a,c diamide | 2 ATP + 2 L-glutamine + Water + Hydrogenobyrinate → 2 ADP + 2 L-glutamate + proton + Hydrogenobyrinate a,c diamide + Diphosphate | cytosol | 6.3.5.9, 6.3.5.11 | I588_RS06090 | -
alpha-ribazole 5-phosphate phosphatase | N1-(5-Phospho-alpha-D-ribosyl)-5,6-dimethylbenzimidazole + Water → hydrogenphosphate + N1-(alpha-D-ribosyl)-5,6-dimethylbenzimidazole | cytosol | 3.1.3.- | - | -
S adenosyl L methionine uroporphyrinogen III C methyltransferase | S-Adenosyl-L-methionine + Uroporphyrinogen III ⇌ S-Adenosyl-L-homocysteine + proton + Precorrin 1 | cytosol | - | I588_RS07925 | -
S adenosyl L methionine precorrin 1 C methyltransferase | S-Adenosyl-L-methionine + Precorrin 1 ⇌ S-Adenosyl-L-homocysteine + dihydrosirohydrochlorin | cytosol | - | I588_RS07925 | -